Pantothenate/CoA biosynthesis in Methylogaea oryzae E10

Genome GCF_019669985.1 (Gammaproteobacteria); 7 of 13 orthologous groups present.

- PanB, Ketopantoate hydroxymethyltransferase (COG0413; EC 2.1.2.11): K5607_RS05200 (WP_221048409.1, 266 aa)
- PanE, Ketopantoate reductase (COG1893; EC 1.1.1.169): K5607_RS13195 (WP_221047294.1, 312 aa)
- PanD, Aspartate 1-decarboxylase (COG0853; EC 4.1.1.11): K5607_RS05175 (WP_054774782.1, 126 aa)
- PanC, Pantothenate synthetase (pantoate--beta-alanine ligase, AMP-forming) (COG0414; EC 6.3.2.1): K5607_RS05195 (WP_054774650.1, 282 aa)
- CoaBC, Phosphopantothenoylcysteine synthetase (COG0452; EC 4.1.1.36;EC 6.3.2.5): K5607_RS00895 (WP_221047936.1, 404 aa)
- CoaD, Phosphopantetheine adenylyltransferase (COG0669; EC 2.7.7.3): K5607_RS01450 (WP_054773475.1, 159 aa)
- CoaE, Dephospho-CoA kinase (COG0237; EC 2.7.1.24): K5607_RS14315 (WP_054772611.1, 206 aa)
Not found in this genome: GadA (COG0076), aPPS (COG1701), CoaA (COG1072), PanK (COG5146), PoK (COG1829), CAB4 (COG1019)
